# Solute transport > carrier-mediated transport > TOC superfamily > transport protein (NiCoT)

Organism: Actinidia chinensis
Source: MapMan bin assignment (PLAZA 5.0)

Genes assigned to this bin (3):
- Actinidia00625
- Actinidia20513
- Actinidia23578

Identifier: 24.2.6.3
Parent bin: Solute transport > carrier-mediated transport > TOC superfamily
